# Protein biosynthesis > ribosome biogenesis > large ribosomal subunit (LSU) > LSU proteome > component RPL8

Organism: Setaria viridis
Source: MapMan bin assignment (PLAZA 5.0)

Genes assigned to this bin (3):
- LOC117846158 (large ribosomal subunit protein uL2)
- LOC117847918 (large ribosomal subunit protein uL2)
- LOC117850799 (large ribosomal subunit protein uL2)

Identifier: 17.1.2.1.7
Parent bin: Protein biosynthesis > ribosome biogenesis > large ribosomal subunit (LSU) > LSU proteome
